Tetrahydrofolate interconversion in Actinopolyspora saharensis

Class: One-carbon metabolism. Proteins placed by automatic annotation (unreviewed entries).

Member: glycine hydroxymethyltransferase (EC 2.1.2.1). Genes: glyA (SAMN04489718_1644, A0A1H1AM49)
  (6R)-5,10-methylene-5,6,7,8-tetrahydrofolate + glycine + H2O = (6S)-5,6,7,8-tetrahydrofolate + L-serine [RHEA:15481]
Member: methylenetetrahydrofolate reductase (NADH) (EC 1.5.1.54); methylenetetrahydrofolate reductase [NAD(P)H] (EC 1.5.1.20). Genes: SAMN04489718_1477 (A0A1H1AAE0), SAMN04489718_1594 (A0A1H1AI98), SAMN04489718_2732 (A0A1H1EX74)
  (6S)-5-methyl-5,6,7,8-tetrahydrofolate + NAD(+) = (6R)-5,10-methylene-5,6,7,8-tetrahydrofolate + NADH + H(+) [RHEA:19821]
Member: formate--tetrahydrofolate ligase (EC 6.3.4.3). Genes: fhs (SAMN04489718_1595, A0A1H1AIE2)
  (6S)-5,6,7,8-tetrahydrofolate + formate + ATP = (6R)-10-formyltetrahydrofolate + ADP + phosphate [RHEA:20221]
Member: methenyltetrahydrofolate cyclohydrolase (EC 3.5.4.9); methylenetetrahydrofolate dehydrogenase (NADP(+)) (EC 1.5.1.5). Genes: folD (SAMN04489718_3813, A0A1H1GRW6)
  (6R)-5,10-methenyltetrahydrofolate + H2O = (6R)-10-formyltetrahydrofolate + H(+) [RHEA:23700]
  (6R)-5,10-methylene-5,6,7,8-tetrahydrofolate + NADP(+) = (6R)-5,10-methenyltetrahydrofolate + NADPH [RHEA:22812]
